EMBL GEMs Chryseobacterium chaponense DSM 23145: Pentose phosphate pathway
Organism: Chryseobacterium chaponense DSM 23145
7 reactions and 7 genes.
The model file names no subsystems; reactions are grouped by the subsystem or pathway that their identifiers have in BiGG, VMH, KEGG or MetaCyc, so a group may be only a fragment of its pathway.

reaction | equation | compartment | EC | gene rule | PMID
Ribose-5-phosphate isomerase | Alpha-D-Ribose 5-phosphate <-> D-Ribulose 5-phosphate | cytosol | 5.3.1.6 | WP_076386783.1 | -
Ribulose 5-phosphate 3-epimerase | D-Ribulose 5-phosphate <-> D-Xylulose 5-phosphate | cytosol | 5.1.3.1 | WP_076387598.1 | -
Transketolase | Alpha-D-Ribose 5-phosphate + D-Xylulose 5-phosphate <-> Glyceraldehyde 3-phosphate + Sedoheptulose 7-phosphate | cytosol | 2.2.1.1 | WP_076387006.1 and WP_076387007.1 | -
Transaldolase | Glyceraldehyde 3-phosphate + Sedoheptulose 7-phosphate <-> D-Erythrose 4-phosphate + D-Fructose 6-phosphate | cytosol | 2.2.1.2 | WP_076387654.1 | -
Sedoheptulose 1,7-bisphosphate D-glyceraldehyde-3-phosphate-lyase | Sedoheptulose 1,7-bisphosphate <-> Dihydroxyacetone phosphate + D-Erythrose 4-phosphate | cytosol | 4.1.2.13 | WP_076386663.1 | -
Transketolase | D-Erythrose 4-phosphate + D-Xylulose 5-phosphate <-> D-Fructose 6-phosphate + Glyceraldehyde 3-phosphate | cytosol | 2.2.1.1 | WP_076387006.1 and WP_076387007.1 | -
Phosphofructokinase (s7p) | ATP + Sedoheptulose 7-phosphate -> ADP + H+ + Sedoheptulose 1,7-bisphosphate | cytosol | 2.7.1.11 | WP_076387751.1 | -

Genes: WP_076386663.1, WP_076387751.1, WP_076387598.1, WP_076386783.1, WP_076387654.1, WP_076387006.1, WP_076387007.1